Pectin degradation in Atlantibacter hermannii NBRC 105704

Class: Glycan metabolism. Proteins placed by automatic annotation (unreviewed entries).

Sub-pathway: 2-dehydro-3-deoxy-D-gluconate from pectin
Step 4 of 5: 5-dehydro-4-deoxy-D-glucuronate isomerase (EC 5.3.1.17). Genes: kduI (EH105704_02_00340, H5UZ47)
  5-dehydro-4-deoxy-D-glucuronate = 3-deoxy-D-glycero-2,5-hexodiulosonate [RHEA:23896]
